Lipopolysaccharide Biosynthesis / Recycling in Roseomonas rosea DSM 14916
Subsystem of EMBL GEMs Roseomonas rosea DSM 14916, a genome-scale metabolic model of Roseomonas rosea DSM 14916. It holds 42 reactions and 22 genes.
The model file names no subsystems; reactions are grouped by the subsystem or pathway that their identifiers have in BiGG, VMH, KEGG or MetaCyc, so a group may be only a fragment of its pathway.

- D-Arabinose 5-phosphate + H2O + Phosphoenolpyruvate → 3-Deoxy-D-manno-octulosonate 8-phosphate + Phosphate in the cytosol. 3-deoxy -D-manno-octulosonic -acid 8-phosphate synthase (EC 2.5.1.55), encoded by WP_073138871.1.
- H2O + 3-Deoxy-D-manno-octulosonate 8-phosphate → 3-Deoxy-D-manno-2-octulosonate + Phosphate in the cytosol. 3-deoxy-manno-octulosonate-8-phosphatase (EC 3.1.3.45), no gene assigned.
- CTP + 3-Deoxy-D-manno-2-octulosonate → CMP-3-deoxy-D-manno-octulosonate + Diphosphate in the cytosol. 3-deoxy-manno-octulosonate cytidylyltransferase (EC 2.7.7.38), encoded by WP_073131309.1.
- CMP-3-deoxy-D-manno-octulosonate + 2,3,2'3'-Tetrakis(beta-hydroxymyristoyl)-D-glucosaminyl-1,6-beta-D-glucosamine 1,4'-bisphosphate → CMP + H+ + KDO-lipid IV(A) in the cytosol. 3-deoxy-D-manno-octulosonic acid transferase (EC 2.4.99.12), encoded by WP_073131083.1.
- CMP-3-deoxy-D-manno-octulosonate + KDO-lipid IV(A) → CMP + H+ + KDO(2)-lipid IV(A) in the cytosol. 3-deoxy-D-manno-octulosonic acid transferase (EC 2.4.99.13), encoded by WP_073131083.1.
- CMP-3-deoxy-D-manno-octulosonate + KDO-lipid IV(A) (glucosediaminyl) → CMP + H+ + KDO(2)-lipid IV(A) (glucosediaminyl) in the cytosol. 3-deoxy-D-manno-octulosonic acid transferase (glucosediaminyl), no gene assigned.
- Dodecanoyl-ACP (n-C12:0ACP) + KDO(2)-lipid IV(A) (glucosediaminyl) → Acyl carrier protein + KDO(2)-lipid IV(A) with laurate (glucosediaminyl) in the cytosol. Endotoxin Synthesis (lauroyl transferase) (glucosediaminyl), no gene assigned.
- (R)-3-Hydroxytetradecanoyl-[acyl-carrier protein] + UDP-N-acetyl-D-glucosamine ⇌ Acyl carrier protein + UDP-3-O-(3-hydroxytetradecanoyl)-N-acetylglucosamine in the cytosol. UDP-N-acetylglucosamine acyltransferase (EC 2.3.1.129), encoded by WP_073132265.1 or (WP_043830727.1 and WP_073132265.1).
- (R)-3-Hydroxytetradecanoyl-[acyl-carrier protein] + UDP-2-N-acetylglucose-2,3-diamine ⇌ Acyl carrier protein + H+ + UDP-3-N-(3-hydroxytetradecanoyl)-2-N-acetylglucosediamine in the cytosol. UDP-2-N-acetylglucose-2,3-diamine acyltransferase, encoded by WP_073132265.1.
- H2O + UDP-3-N-(3-hydroxytetradecanoyl)-2-N-acetylglucosediamine → Acetate + UDP-3-N-(3-hydroxytetradecanoyl)-glucose-2,3-diamine in the cytosol. UDP-3-N-2-N-acetylglucosediamine deacetylase, no gene assigned.
- (R)-3-Hydroxytetradecanoyl-[acyl-carrier protein] + UDP-3-N-(3-hydroxytetradecanoyl)-glucose-2,3-diamine → Acyl carrier protein + H+ + UDP-2,3-bis(3-hydroxytetradecanoyl)glucosediamine in the cytosol. UDP-3-N-(3-hydroxymyristoyl)glucosediamine 2-N-acyltransferase, encoded by WP_073132269.1.
- 2,3-Bis(3-hydroxytetradecanoyl)-beta-D-glucosediamine 1-phosphate + UDP-2,3-bis(3-hydroxytetradecanoyl)glucosediamine → H+ + UDP + Lipid A Disaccharide (glucosediaminyl) in the cytosol. Lipid A disaccaride synthase (glucosediaminyl), encoded by WP_073132368.1.
- ATP + Lipid A Disaccharide (glucosediaminyl) → ADP + H+ + 2,3,2'3'-Tetrakis(beta-hydroxymyristoyl)-D-glucosaminyl-1,6-beta-D-glucosediaminyl 1,4'-bisphosphate in the cytosol. Tetraacyldisaccharide 4'kinase (glucosediaminyl), encoded by WP_073130576.1.
- CMP-3-deoxy-D-manno-octulosonate + 2,3,2'3'-Tetrakis(beta-hydroxymyristoyl)-D-glucosaminyl-1,6-beta-D-glucosediaminyl 1,4'-bisphosphate → CMP + H+ + KDO-lipid IV(A) (glucosediaminyl) in the cytosol. 3-deoxy-D-manno-octulosonic acid transferase (glucosediaminyl), no gene assigned.
- H2O + UDP-2,3-bis(3-hydroxytetradecanoyl)glucosediamine → 2 H+ + UMP + 2,3-Bis(3-hydroxytetradecanoyl)-beta-D-glucosediamine 1-phosphate in the cytosol. UDP-N-2,N-3-di-(3-hydroxyacyl)glucosediamine pyrophosphatase, encoded by WP_073137735.1.
- H2O + UDP-3-O-(3-hydroxytetradecanoyl)-N-acetylglucosamine → Acetate + UDP-3-O-(3-hydroxytetradecanoyl)-D-glucosamine in the cytosol. UDP-3-O-acetylglucosamine deacetylase (EC 3.5.1.108), encoded by WP_073138252.1.
- (R)-3-Hydroxytetradecanoyl-[acyl-carrier protein] + UDP-3-O-(3-hydroxytetradecanoyl)-D-glucosamine → Acyl carrier protein + H+ + UDP-2,3-bis(3-hydroxytetradecanoyl)glucosamine in the cytosol. UDP-3-O-(3-hydroxymyristoyl)glucosamine acyltransferase (EC 2.3.1.191), encoded by WP_073132269.1.
- 2,3-Bis(3-hydroxytetradecanoyl)-beta-D-glucosaminyl 1-phosphate + UDP-2,3-bis(3-hydroxytetradecanoyl)glucosamine → H+ + Lipid A Disaccharide + UDP in the cytosol. Lipid A disaccaride synthase (EC 2.4.1.182), encoded by WP_073132368.1.
- ATP + Lipid A Disaccharide → ADP + H+ + 2,3,2'3'-Tetrakis(beta-hydroxymyristoyl)-D-glucosaminyl-1,6-beta-D-glucosamine 1,4'-bisphosphate in the cytosol. Tetraacyldisaccharide 4'kinase (EC 2.7.1.130), encoded by WP_073130576.1.
- H2O + UDP-2,3-bis(3-hydroxytetradecanoyl)glucosamine → 2 H+ + 2,3-Bis(3-hydroxytetradecanoyl)-beta-D-glucosaminyl 1-phosphate + UMP in the cytosol. UDP-sugar hydrolase (EC 3.6.1.54), encoded by WP_073137735.1.
- Myristoyl-ACP (n-C14:0ACP) + KDO(2)-lipid IV(A) with laurate (glucosediaminyl) → Acyl carrier protein + KDO(2)-lipid (A) (glucosediaminyl) in the cytosol. Endotoxin Synthesis (myristoyl transferase) (glucosediaminyl), no gene assigned.
- ADP-L-glycero-D-manno-heptose + KDO(2)-lipid (A) (glucosediaminyl) → ADP + H+ + Heptosyl-kdo2-lipidA (glucosediaminyl) in the cytosol. Heptosyltransferase I (LPS core synthesis) (glucosediaminyl), no gene assigned.
- ADP-L-glycero-D-manno-heptose + Heptosyl-kdo2-lipidA (glucosediaminyl) → ADP + H+ + Heptosyl-heptosyl-kdo2-lipidA (glucosediaminyl) in the cytosol. Heptosyltransferase II (LPS core synthesis) (glucosediaminyl), encoded by WP_073139138.1.
- UDPglucose + Heptosyl-heptosyl-kdo2-lipidA (glucosediaminyl) → H+ + UDP + Glucosyl-heptosyl-heptosyl-kdo2-lipidA (glucosediamine) in the cytosol. Glucosyltransferase (LPS core synthesis) (glucosediamine) (glucosyl-(1->4Hep1)-heptosyl-(1->3)-heptosyl-(1->5)-kdo2-lipidA), encoded by WP_073130092.1.
- ADP-L-glycero-D-manno-heptose + Glucosyl-heptosyl-heptosyl-kdo2-lipidA (glucosediamine) → ADP + H+ + Heptosyl-glucosyl-heptosyl-heptosyl-kdo2-lipidA (glucosediamine) in the cytosol. Heptosyltransferase (LPS core synthesis) (glucosediamine) (heptosyl-(1->3Hep2)-glucosyl-(1->4Hep1)-heptosyl-(1->3)-heptosyl-(1->5)-kdo2-lipidA), no gene assigned.
- ATP [cytosol] + H2O [cytosol] + Heptosyl-glucosyl-heptosyl-heptosyl-kdo2-lipidA (glucosediamine) [cytosol] → ADP [cytosol] + H+ [cytosol] + Phosphate [cytosol] + Heptosyl-glucosyl-heptosyl-heptosyl-kdo2-lipidA (glucosediamine) [periplasm]. Geobacter metallireucens modelified lipid A transport via ABC system (periplasm), encoded by WP_073133700.1.
- Undecaprenyl phosphate-4-amino-4-deoxy-L-arabinose + Heptosyl-glucosyl-heptosyl-heptosyl-kdo2-lipidA (glucosediamine) → Undecaprenyl phosphate + 4-Amino-4-deoxy-L-arabinose modified core oligosaccharide lipid A (G. metallireducens, variant 2) in the periplasm. 4-amino-4-deoxy-L-arabinotransferase (LPS lipid A modification, periplasmic face of membrane)), encoded by WP_086061920.1.
- ATP [cytosol] + H2O [cytosol] + 4-Amino-4-deoxy-L-arabinose modified core oligosaccharide lipid A (G. metallireducens, variant 2) [periplasm] → ADP [cytosol] + H+ [cytosol] + Phosphate [cytosol] + 4-Amino-4-deoxy-L-arabinose modified core oligosaccharide lipid A (G. metallireducens, variant 2) [extracellular space]. G. metallireducens core lipid A transport via ABC system (periplasm to extracellular), no gene assigned.
- Undecaprenyl phosphate [periplasm] → Undecaprenyl phosphate [cytosol]. Undecaprenyl phosphate transport (cytoplasm to periplasm), no gene assigned.
- Undecaprenyl phosphate + Uridine 5''-diphospho-{beta}-4-deoxy-4-formamido-L-arabinose → Undecaprenyl phosphate-4-amino-4-formyl-L-arabinose + UDP in the cytosol. Undecaprenyl phosphate-L-Ara4FN transferase, encoded by WP_073134998.1 or WP_073138288.1.
- H2O + Undecaprenyl phosphate-4-amino-4-formyl-L-arabinose → Formate + Undecaprenyl phosphate-4-amino-4-deoxy-L-arabinose in the cytosol. Undecaprenyl phosphate-L-Ara4FN formylase, no gene assigned.
- Undecaprenyl phosphate-4-amino-4-deoxy-L-arabinose [cytosol] → Undecaprenyl phosphate-4-amino-4-deoxy-L-arabinose [periplasm]. Transport (cytoplasm to periplasm), no gene assigned.
- Sedoheptulose 7-phosphate → D-Glycero-D-manno-heptose 7-phosphate in the cytosol. Sedoheptulose 7-phosphate isomerase (EC 5.3.1.28), no gene assigned.
- ATP + D-Glycero-D-manno-heptose 7-phosphate → ADP + D-Glycero-D-manno-heptose 1,7-bisphosphate + H+ in the cytosol. D-glycero-D-manno-heptose 7-phosphate kinase, encoded by WP_086061900.1.
- D-Glycero-D-manno-heptose 1,7-bisphosphate + H2O → D-Glycero-D-manno-heptose 1-phosphate + Phosphate in the cytosol. D-glycero-D-manno-heptose 1,7-bisphosphate phosphatase, no gene assigned.
- ATP + D-Glycero-D-manno-heptose 1-phosphate + H+ → ADP-D-glycero-D-manno-heptose + Diphosphate in the cytosol. D-glycero-D-manno-hepose 1-phosphate adenyltransferase (EC 2.7.7.70), encoded by WP_086061900.1.
- ADP-D-glycero-D-manno-heptose → ADP-L-glycero-D-manno-heptose in the cytosol. ADP-D-glycero-D-manno-heptose epimerase (EC 5.1.3.20), encoded by WP_073131525.1.
- NAD+ + UDP-N-acetyl-D-glucosamine ⇌ H+ + NADH + UDP-2-acetamido-2-deoxy-alpha-D-ribo-hexopyranos-3-ulose in the cytosol. UDP-N-acetylglucosamine 3-dehydrogenase, NAD-dependent, encoded by WP_073138619.1.
- L-Glutamate + UDP-2-acetamido-2-deoxy-alpha-D-ribo-hexopyranos-3-ulose ⇌ 2-Oxoglutarate + UDP-2-N-acetylglucose-2,3-diamine in the cytosol. UDP-2-acetamido-2-deoxy-alpha-D-ribo-hexopyranos-3-ulose 3-aminotransferase, encoded by WP_073139173.1.
- L-Glutamate + UDP-4-keto-pyranose ⇌ 2-Oxoglutarate + Uridine 5''-diphospho-{beta}-4-deoxy-4-amino-L-arabinose in the cytosol. UDP-4''-ketopentose:UDP-4-amino-4-deoxy-L-arabinose aminotransferase (EC 2.6.1.87), encoded by WP_073131595.1.
- 10-Formyltetrahydrofolate + Uridine 5''-diphospho-{beta}-4-deoxy-4-amino-L-arabinose → H+ + 5,6,7,8-Tetrahydrofolate + Uridine 5''-diphospho-{beta}-4-deoxy-4-formamido-L-arabinose in the cytosol. UDP-L-Ara4N formyltransferase (EC 2.1.2.13), encoded by WP_073133453.1.
- NAD+ + UDP-D-glucuronate → CO2 + NADH + UDP-4-keto-pyranose in the cytosol. UDP-glucuronate C-4'' decarboxylase (EC 1.1.1.305), encoded by WP_073133453.1.